Amino acid metabolism > biosynthesis > aspartate family > asparagine > L-asparaginase
Trifolium pratense, MapMan bin assignment (PLAZA 5.0)

Identifier: 4.1.2.1.2
Parent bin: Amino acid metabolism > biosynthesis > aspartate family > asparagine

Genes assigned to this bin (6):
- TPR.G2026
- TPR.G3764
- TPR.G9791
- TPR.G20568
- TPR.G20565
- TPR.G2015
